Organism: Lysobacter silvisoli. Proteins placed by automatic annotation (unreviewed entries).

Member: phosphoenolpyruvate carboxykinase (GTP) (EC 4.1.1.32). Genes: pckG (DX914_10380, A0A371K7F5)
  oxaloacetate + GTP = phosphoenolpyruvate + GDP + CO2 [RHEA:10388]
Member: pyruvate, water dikinase (EC 2.7.9.2). Genes: DX914_04980 (A0A371K3I5)
  pyruvate + ATP + H2O = phosphoenolpyruvate + AMP + phosphate + 2 H(+) [RHEA:11364]
Member: glucose-6-phosphate isomerase (EC 5.3.1.9). Genes: pgi (DX914_07065, A0A371K4K9)
  alpha-D-glucose 6-phosphate = beta-D-fructose 6-phosphate [RHEA:11816]
Member: triose-phosphate isomerase (EC 5.3.1.1). Genes: tpiA (DX914_06740, A0A371K782)
  D-glyceraldehyde 3-phosphate = dihydroxyacetone phosphate [RHEA:18585]

Pathway: gluconeogenesis (carbohydrate biosynthesis) in Lysobacter silvisoli.
